Myo-inositol biosynthesis in Selaginella moellendorffii

Class: Polyol metabolism. Proteins placed by automatic annotation (unreviewed entries).

Sub-pathway: myo-inositol from D-glucose 6-phosphate
Step 1 of 2: inositol-3-phosphate synthase (EC 5.5.1.4). Genes: SELMODRAFT_270269 (D8QRU6), SELMODRAFT_171862 (D8RJ18)
  D-glucose 6-phosphate = 1D-myo-inositol 3-phosphate [RHEA:10716]
Step 2 of 2: inositol-phosphate phosphatase (EC 3.1.3.25). Genes: SELMODRAFT_167524 (D8R2X6), SELMODRAFT_232297 (D8RTD5), SELMODRAFT_104473 (D8RYJ8), SELMODRAFT_234860 (D8SQT0)
  a myo-inositol phosphate + H2O = myo-inositol + phosphate [RHEA:24056]
